Purine biosynthesis in Siminovitchia fortis XLM16

Genome GCF_030123425.1 (Bacilli); 17 of 20 orthologous groups present.

- PurF, Glutamine phosphoribosylpyrophosphate amidotransferase (COG0034; EC 2.4.2.14): QNH23_RS11755 (WP_268920380.1, 457 aa)
  5-phospho-beta-D-ribosylamine + L-glutamate + diphosphate = 5-phospho-alpha-D-ribose 1-diphosphate + L-glutamine + H2O
- PurD, Phosphoribosylamine-glycine ligase (COG0151; EC 6.3.4.13): QNH23_RS11735 (WP_120075199.1, 421 aa)
  5-phospho-beta-D-ribosylamine + glycine + ATP = N(1)-(5-phospho-beta-D-ribosyl)glycinamide + ADP + phosphate + H(+)
- PurN, Folate-dependent phosphoribosylglycinamide formyltransferase (COG0299; EC 2.1.2.2): QNH23_RS11745 (WP_120075197.1, 190 aa)
  N(1)-(5-phospho-beta-D-ribosyl)glycinamide + (6R)-10-formyltetrahydrofolate = N(2)-formyl-N(1)-(5-phospho-beta-D-ribosyl)glycinamide + (6S)-5,6,7,8-tetrahydrofolate + H(+)
- PurU, Formyltetrahydrofolate hydrolase (COG0788; EC 3.5.1.10): QNH23_RS02055 (WP_120075238.1, 284 aa)
  (6R)-10-formyltetrahydrofolate + H2O = (6S)-5,6,7,8-tetrahydrofolate + formate + H(+)
- PurL1, Phosphoribosylformylglycinamidine (FGAM) synthase, synthetase domain (COG0046; EC 6.3.5.3): QNH23_RS11760 (WP_120075190.1, 741 aa)
  N(2)-formyl-N(1)-(5-phospho-beta-D-ribosyl)glycinamide + L-glutamine + ATP + H2O = 2-formamido-N(1)-(5-O-phospho-beta-D-ribosyl)acetamidine + L-glutamate + ADP + phosphate + H(+)
- PurL2, Phosphoribosylformylglycinamidine (FGAM) synthase, glutamine amidotransferase domain (COG0047; EC 6.3.5.3): QNH23_RS11765 (WP_120075188.1, 228 aa)
  N(2)-formyl-N(1)-(5-phospho-beta-D-ribosyl)glycinamide + L-glutamine + ATP + H2O = 2-formamido-N(1)-(5-O-phospho-beta-D-ribosyl)acetamidine + L-glutamate + ADP + phosphate + H(+)
- PurS, Phosphoribosylformylglycinamidine (FGAM) synthase, PurS subunit (COG1828; EC 6.3.5.3): QNH23_RS11770 (WP_120075185.1, 83 aa)
  N(2)-formyl-N(1)-(5-phospho-beta-D-ribosyl)glycinamide + L-glutamine + ATP + H2O = 2-formamido-N(1)-(5-O-phospho-beta-D-ribosyl)acetamidine + L-glutamate + ADP + phosphate + H(+)
- PurM, Phosphoribosylaminoimidazole (AIR) synthetase (COG0150; EC 6.3.3.1): QNH23_RS11750 (WP_120075195.1, 347 aa)
  2-formamido-N(1)-(5-O-phospho-beta-D-ribosyl)acetamidine + ATP = 5-amino-1-(5-phospho-beta-D-ribosyl)imidazole + ADP + phosphate + H(+)
- PurK, Phosphoribosylaminoimidazole carboxylase (NCAIR synthetase) (COG0026; EC 6.3.4.18): QNH23_RS11780 (WP_120075180.1, 375 aa)
  5-amino-1-(5-phospho-beta-D-ribosyl)imidazole + hydrogencarbonate + ATP = 5-carboxyamino-1-(5-phospho-D-ribosyl)imidazole + ADP + phosphate + 2 H(+)
- PurE, Phosphoribosylcarboxyaminoimidazole (NCAIR) mutase (COG0041; EC 5.4.99.18): QNH23_RS11785 (WP_120075178.1, 162 aa)
  5-carboxyamino-1-(5-phospho-D-ribosyl)imidazole + H(+) = 5-amino-1-(5-phospho-D-ribosyl)imidazole-4-carboxylate
- PurC, Phosphoribosylaminoimidazole-succinocarboxamide (SAICAR) synthase (COG0152; EC 6.3.2.6): QNH23_RS17405 (WP_120071713.1, 228 aa)
  5-amino-1-(5-phospho-D-ribosyl)imidazole-4-carboxylate + L-aspartate + ATP = (2S)-2-[5-amino-1-(5-phospho-beta-D-ribosyl)imidazole-4-carboxamido]succinate + ADP + phosphate + 2 H(+)
- PurB, Adenylosuccinate lyase (COG0015; EC 4.3.2.2): QNH23_RS11775 (WP_120075183.1, 431 aa)
  (1) N(6)-(1,2-dicarboxyethyl)-AMP = fumarate + AMP. (2) (2S)-2-[5-amino-1-(5-phospho-beta-D-ribosyl)imidazole-4-carboxamido]succinate = 5-amino-1-(5-phospho-beta-D-ribosyl)imidazole-4-carboxamide + fumarate
- PurH, Phosphoribosylaminoimidazolecarboxamide formyltransferase (AICAR transformylase) (COG0138; EC 2.1.2.3): QNH23_RS11740 (WP_120075226.1, 510 aa)
  (6R)-10-formyltetrahydrofolate + 5-amino-1-(5-phospho-beta-D-ribosyl)imidazole-4-carboxamide = 5-formamido-1-(5-phospho-D-ribosyl)imidazole-4-carboxamide + (6S)-5,6,7,8-tetrahydrofolate
- PurA, Adenylosuccinate synthase (COG0104; EC 6.3.4.4): QNH23_RS16195 (WP_120073555.1, 428 aa)
  IMP + L-aspartate + GTP = N(6)-(1,2-dicarboxyethyl)-AMP + GDP + phosphate + 2 H(+)
- GuaB, IMP dehydrogenase/GMP reductase (COG0516; EC 1.1.1.205): QNH23_RS15990 (WP_120074407.1, 488 aa)
  IMP + NAD(+) + H2O = XMP + NADH + H(+)
- GuaA1, GMP synthase, glutamine amidotransferase domain (COG0518; EC 6.3.5.2): QNH23_RS12245 (WP_120075894.1, 517 aa), QNH23_RS12255 (WP_120075890.1, 208 aa), QNH23_RS18215 (WP_164876288.1, 244 aa)
  XMP + L-glutamine + ATP + H2O = GMP + L-glutamate + AMP + diphosphate + 2 H(+)
- GuaA2, GMP synthase, PP-ATPase domain/subunit (COG0519; EC 6.3.5.2): QNH23_RS12245 (WP_120075894.1, 517 aa)
  XMP + L-glutamine + ATP + H2O = GMP + L-glutamate + AMP + diphosphate + 2 H(+)
Not found in this genome: PurT (COG0027), PurP (COG1759), PurO (COG3363)
